GMP biosynthesis via salvage pathway in Pseudescherichia vulneris NBRC 102420

Class: Purine metabolism. Proteins placed by automatic annotation (unreviewed entries).

Sub-pathway: GMP from guanine
Step 1 of 1: hypoxanthine phosphoribosyltransferase (EC 2.4.2.8); xanthine phosphoribosyltransferase (EC 2.4.2.22). Genes: gpt (EV102420_31_00460, A0A090VA59)
  IMP + diphosphate = hypoxanthine + 5-phospho-alpha-D-ribose 1-diphosphate [RHEA:17973]
  GMP + diphosphate = guanine + 5-phospho-alpha-D-ribose 1-diphosphate [RHEA:25424]
  XMP + diphosphate = xanthine + 5-phospho-alpha-D-ribose 1-diphosphate [RHEA:10800]

Not placed at a step:
Member: inosine kinase (EC 2.7.1.73). Genes: gsk (EV102420_12_01110, A0A090V132)
  guanosine + ATP = GMP + ADP + H(+) [RHEA:27710]
  inosine + ATP = IMP + ADP + H(+) [RHEA:21140]
